Calvin cycle in Miscanthus lutarioriparius

Class: Carbohydrate biosynthesis. Proteins placed by automatic annotation (unreviewed entries).

Member: phosphoribulokinase (EC 2.7.1.19). Genes: NCGR_LOCUS28210 (A0A811PJT0), NCGR_LOCUS33650 (A0A811PTL4), NCGR_LOCUS43227 (A0A811QUG0), NCGR_LOCUS45807 (A0A811R0H6)
  D-ribulose 5-phosphate + ATP = D-ribulose 1,5-bisphosphate + ADP + H(+) [RHEA:19365]
